MapMan bin: Lipid metabolism > glycerolipid metabolism > diacylglycerol biosynthesis > phosphatidate phosphatase (LPP-gamma)
Species: Beta vulgaris subsp. vulgaris
Database: MapMan bin assignment (MapMan store resource 534)
Identifier: 5.2.2.3
Parent bin: Lipid metabolism > glycerolipid metabolism > diacylglycerol biosynthesis

Genes assigned to this bin (1):
- bv7_179770_znwf
